Branched-chain amino acid metabolism in Cucumis sativus

Organism: Cucumis sativus. PlantSEED functional roles with their genes and reactions; genes were assigned by protein similarity to curated Arabidopsis enzymes.

Methionine gamma-lyase (EC 4.4.1.11)
  genes: Cucsa.124970.1, Cucsa.124990.1, Cucsa.124980.1, Cucsa.125000.1
  H2O + L-Methionine <=> NH3 + 2-Oxobutyrate + MTTL
Acetolactate synthase large subunit (EC 2.2.1.6)
  genes: Cucsa.157320.1
  2 Pyruvate + H+ => CO2 + (S)-2-Acetolactate
  Pyruvate + H+ + 2-Oxobutyrate => CO2 + 2-Aceto-2-hydroxybutanoate
Acetolactate synthase small subunit (EC 2.2.1.6)
  genes: Cucsa.022840.1, Cucsa.356370.1, Cucsa.356380.1
  2 Pyruvate + H+ => CO2 + (S)-2-Acetolactate
  Pyruvate + H+ + 2-Oxobutyrate => CO2 + 2-Aceto-2-hydroxybutanoate
Ketol-acid reductoisomerase (EC 1.1.1.86)
  genes: Cucsa.346000.1
  NADPH + H+ + 2-Aceto-2-hydroxybutanoate <=> NADP + 2,3-Dihydroxy-3-methylvalerate
  NADP + DIOH-ISOVALERATE <=> NADPH + H+ + (S)-2-Acetolactate
Dihydroxy-acid dehydratase (EC 4.2.1.9)
  genes: Cucsa.256250.1
  DIOH-ISOVALERATE => H2O + 3-Methyl-2-oxobutanoate
  2,3-Dihydroxy-3-methylvalerate => H2O + 3MOP
Branched-chain alpha-keto acid dehydrogenase, E1 component, alpha subunit (EC 1.2.4.4)
  genes: Cucsa.100850.1, Cucsa.172920.1
  NAD + CoA + 4MOP <=> NADH + CO2 + Isovaleryl-CoA
  NAD + CoA + 3MOP <=> NADH + CO2 + 2-Methylbutyryl-CoA
  NAD + CoA + 3-Methyl-2-oxobutanoate <=> NADH + CO2 + Isobutyryl-CoA
Branched-chain alpha-keto acid dehydrogenase, E1 component, beta subunit (EC 1.2.4.4)
  genes: Cucsa.142190.1
  NAD + CoA + 4MOP <=> NADH + CO2 + Isovaleryl-CoA
  NAD + CoA + 3MOP <=> NADH + CO2 + 2-Methylbutyryl-CoA
  NAD + CoA + 3-Methyl-2-oxobutanoate <=> NADH + CO2 + Isobutyryl-CoA
Dihydrolipoamide acyltransferase component of branched-chain alpha-keto acid dehydrogenase complex (EC 2.3.1.168)
  genes: Cucsa.252930.1
  NAD + CoA + 4MOP <=> NADH + CO2 + Isovaleryl-CoA
  NAD + CoA + 3MOP <=> NADH + CO2 + 2-Methylbutyryl-CoA
  NAD + CoA + 3-Methyl-2-oxobutanoate <=> NADH + CO2 + Isobutyryl-CoA
Dihydrolipoamide dehydrogenase of branched-chain alpha-keto acid dehydrogenase (EC 1.8.1.4)
  genes: Cucsa.252370.1, Cucsa.135160.1
  NAD + CoA + 4MOP <=> NADH + CO2 + Isovaleryl-CoA
  NAD + CoA + 3MOP <=> NADH + CO2 + 2-Methylbutyryl-CoA
  NAD + CoA + 3-Methyl-2-oxobutanoate <=> NADH + CO2 + Isobutyryl-CoA
Threonine dehydratase biosynthetic (EC 4.3.1.19)
  genes: Cucsa.124970.1, Cucsa.124990.1, Cucsa.124980.1, Cucsa.125000.1
  L-Threonine => NH3 + 2-Oxobutyrate
Branched-chain amino acid aminotransferase (EC 2.6.1.42)
  genes: Cucsa.103480.1, Cucsa.395330.1
  2-Oxoglutarate + L-Valine <=> L-Glutamate + 3-Methyl-2-oxobutanoate
  2-Oxoglutarate + L-Isoleucine <=> L-Glutamate + 3MOP
  2-Oxoglutarate + L-Leucine <=> L-Glutamate + 4MOP
2-isopropylmalate synthase (EC 2.3.3.13)
  genes: Cucsa.012740.1
  CoA + H+ + 2-Isopropylmalate <=> H2O + Acetyl-CoA + 3-Methyl-2-oxobutanoate
3-isopropylmalate dehydratase large subunit (EC 4.2.1.33)
  genes: Cucsa.313660.1
  3-Isopropylmalate <=> H2O + 2-Isopropylmaleate
  2-Isopropylmalate <=> H2O + 2-Isopropylmaleate
3-isopropylmalate dehydratase small subunit (EC 4.2.1.33)
  genes: Cucsa.189600.1, Cucsa.129780.1
  3-Isopropylmalate <=> H2O + 2-Isopropylmaleate
  2-Isopropylmalate <=> H2O + 2-Isopropylmaleate
3-isopropylmalate dehydrogenase (EC 1.1.1.85)
  genes: Cucsa.096160.1
  NAD + 3-Isopropylmalate <=> NADH + H+ + 2-isopropyl-3-oxosuccinate

Class: Amino acids

MetaCyc pathways covered: L-isoleucine biosynthesis I (from threonine); L-leucine biosynthesis; L-valine biosynthesis